UMP biosynthesis via de novo pathway in Paraburkholderia antibiotica

Class: Pyrimidine metabolism. Proteins placed by automatic annotation (unreviewed entries).

Sub-pathway: (S)-dihydroorotate from bicarbonate
Step 1 of 3: carbamoyl-phosphate synthase (glutamine-hydrolyzing) (EC 6.3.5.5); glutaminase (EC 3.5.1.2). Genes: carA (HHL14_01910, A0A7X9X196)
  hydrogencarbonate + L-glutamine + 2 ATP + H2O = carbamoyl phosphate + L-glutamate + 2 ADP + phosphate + 2 H(+) [RHEA:18633]
  L-glutamine + H2O = L-glutamate + NH4(+) [RHEA:15889]
Step 1 of 3: carbamoyl-phosphate synthase (glutamine-hydrolyzing) (EC 6.3.5.5); carbamoyl-phosphate synthase (ammonia) (EC 6.3.4.16). Genes: carB (HHL14_01915, A0A7X9X206)
  hydrogencarbonate + L-glutamine + 2 ATP + H2O = carbamoyl phosphate + L-glutamate + 2 ADP + phosphate + 2 H(+) [RHEA:18633]
  hydrogencarbonate + NH4(+) + 2 ATP = carbamoyl phosphate + 2 ADP + phosphate + 2 H(+) [RHEA:18029]
Step 2 of 3: aspartate carbamoyltransferase (EC 2.1.3.2). Genes: HHL14_04920 (A0A7X9X2E1), pyrB (HHL14_08235, A0A7X9X3P6)
  carbamoyl phosphate + L-aspartate = N-carbamoyl-L-aspartate + phosphate + H(+) [RHEA:20013]
Step 3 of 3: dihydroorotase (EC 3.5.2.3). Genes: pyrC (HHL14_22705, A0A7X9X8U5)
  (S)-dihydroorotate + H2O = N-carbamoyl-L-aspartate + H(+) [RHEA:24296]

Sub-pathway: orotate from (S)-dihydroorotate (quinone route)
Step 1 of 1: dihydroorotate dehydrogenase (quinone) (EC 1.3.5.2). Genes: pyrD (HHL14_24175, A0A7X9X9D7)
  (S)-dihydroorotate + a quinone = orotate + a quinol [RHEA:30187]

Sub-pathway: UMP from orotate
Step 1 of 2: orotate phosphoribosyltransferase (EC 2.4.2.10). Genes: pyrE (HHL14_14125, A0A7X9X5X6)
  orotidine 5'-phosphate + diphosphate = orotate + 5-phospho-alpha-D-ribose 1-diphosphate [RHEA:10380]
Step 2 of 2: orotidine-5'-phosphate decarboxylase (EC 4.1.1.23). Genes: pyrF (HHL14_22905, A0A7X9X9Y0)
  orotidine 5'-phosphate + H(+) = UMP + CO2 [RHEA:11596]
